One subsystem of EMBL GEMs Frankia inefficax EuI1c, a genome-scale metabolic model of Frankia inefficax EuI1c: 4 reactions and 1 gene.
The model file names no subsystems; reactions are grouped by the subsystem or pathway that their identifiers have in BiGG, VMH, KEGG or MetaCyc, so a group may be only a fragment of its pathway.

- Farnesyl diphosphate + 7 Isopentenyl diphosphate -> 7 Diphosphate + (E,E,E,E,E,E,E,Z,Z) Decaprenyl diphosphate in the cytosol. DCPDPS, no gene assigned.
- Isopentenyl diphosphate + (E,E,E,E,E,E,E,Z,Z) Decaprenyl diphosphate -> Diphosphate + Undecaprenyl diphosphate in the cytosol. UDPDPS2, encoded by WP_013423365.1.
- Farnesyl diphosphate + 7 Isopentenyl diphosphate -> 7 Diphosphate + All trans Decaprenyl diphosphate in the cytosol. Decaprenyl synthase (EC 2.5.1.91), no gene assigned.
- Isopentenyl diphosphate + All trans Decaprenyl diphosphate -> Diphosphate + Undecaprenyl diphosphate in the cytosol. Undecaprenyl-diphosphate synthase, encoded by WP_013423365.1.

Subsystem: Polyprenyl Metabolism